Citrate cycle (TCA cycle) - Bradyrhizobium diazoefficiens USDA 110
KEGG pathway bja00020
Organism: Bradyrhizobium diazoefficiens USDA 110 (Prokaryotes > Bacteria > Alphaproteobacteria > Bradyrhizobium)
Derived from the reference map by orthology, which does not show that the pathway is active here.
Class: Metabolism > Carbohydrate metabolism

The citrate cycle (TCA cycle, Krebs cycle) is an important aerobic pathway for the final steps of the oxidation of carbohydrates and fatty acids. The cycle starts with acetyl-CoA, the activated form of acetate, derived from glycolysis and pyruvate oxidation for carbohydrates and from beta oxidation of fatty acids. The two-carbon acetyl group in acetyl-CoA is transferred to the four-carbon compound of oxaloacetate to form the six-carbon compound of citrate. In a series of reactions two carbons in citrate are oxidized to CO2 and the reaction pathway supplies NADH for use in the oxidative phosphorylation and other metabolic processes. The pathway also supplies important precursor metabolites including 2-oxoglutarate. At the end of the cycle the remaining four-carbon part is transformed back to oxaloacetate. According to the genome sequence data, many organisms seem to lack genes for the full cycle, but contain genes for specific segments.

[Citrate cycle (TCA cycle, Krebs cycle) (module M00009, complete in this genome)]
1) Acetyl-CoA + Oxaloacetate <=> Citrate. Citrate + CoA <=> Acetyl-CoA + H2O + Oxaloacetate (R00351, EC 2.3.3.1). Catalysed by citrate synthase: cisZ (bll0182), bll6374, cis (blr0183), gltA (blr4839).
2) Citrate <=> Isocitrate. Citrate <=> cis-Aconitate + H2O (R01325, EC 4.2.1.3). Catalysed by aconitate hydratase: acnA (bll0466). Then: Isocitrate <=> cis-Aconitate + H2O (R01900, EC 4.2.1.3). Catalysed by aconitate hydratase: acnA. Alternatively: Citrate <=> Isocitrate (R01324, EC 4.2.1.3). Catalysed by aconitate hydratase: acnA.
3) Isocitrate => 2-Oxoglutarate. Isocitrate + NADP+ <=> Oxalosuccinate + NADPH + H+ (R01899, EC 1.1.1.42). Catalysed by isocitrate dehydrogenase: icdA (blr5747). Then: Oxalosuccinate <=> 2-Oxoglutarate + CO2 (R00268, EC 1.1.1.42). Catalysed by isocitrate dehydrogenase: icdA. Alternatively: Isocitrate + NADP+ <=> 2-Oxoglutarate + CO2 + NADPH + H+ (R00267, EC 1.1.1.42). Catalysed by isocitrate dehydrogenase: icdA.
4) 2-Oxoglutarate + Enzyme N6-(lipoyl)lysine => [Dihydrolipoyllysine-residue succinyltransferase] S-succinyldihydrolipoyllysine. 2-Oxoglutarate + Thiamin diphosphate <=> 3-Carboxy-1-hydroxypropyl-ThPP + CO2 (R00621, EC 1.2.4.2). Catalysed by 2-oxoglutarate dehydrogenase E1 component: sucA (bll0452). Then: 3-Carboxy-1-hydroxypropyl-ThPP + Enzyme N6-(lipoyl)lysine <=> [Dihydrolipoyllysine-residue succinyltransferase] S-succinyldihydrolipoyllysine + Thiamin diphosphate (R03316, EC 1.2.4.2). Catalysed by 2-oxoglutarate dehydrogenase E1 component: sucA. Alternatively: 2-Oxoglutarate + Enzyme N6-(lipoyl)lysine <=> [Dihydrolipoyllysine-residue succinyltransferase] S-succinyldihydrolipoyllysine + CO2 (R01700, EC 1.2.4.2). Catalysed by 2-oxoglutarate dehydrogenase E1 component: sucA.
5) [Dihydrolipoyllysine-residue succinyltransferase] S-succinyldihydrolipoyllysine <=> Succinyl-CoA + Enzyme N6-(dihydrolipoyl)lysine. Succinyl-CoA + Enzyme N6-(dihydrolipoyl)lysine <=> CoA + [Dihydrolipoyllysine-residue succinyltransferase] S-succinyldihydrolipoyllysine (R02570, EC 2.3.1.61). Catalysed by 2-oxoglutarate dehydrogenase E2 component (dihydrolipoamide succinyltransferase): sucB (bll0451).
6) Enzyme N6-(dihydrolipoyl)lysine <=> Enzyme N6-(lipoyl)lysine. Enzyme N6-(dihydrolipoyl)lysine + NAD+ <=> Enzyme N6-(lipoyl)lysine + NADH + H+ (R07618, EC 1.8.1.4). Catalysed by dihydrolipoyl dehydrogenase: lpdA (bll0449), bll4778, lpd (blr3722), lpdA (blr6334).
  Alternative to steps 4-5: 2-Oxoglutarate <=> Succinyl-CoA. 2 Reduced ferredoxin + Succinyl-CoA + CO2 + 2 H+ <=> 2 Oxidized ferredoxin + 2-Oxoglutarate + CoA (R01197, EC 1.2.7.11, 1.2.7.3). Catalysed by 2-oxoglutarate/2-oxoacid ferredoxin oxidoreductase subunit alpha: blr6743; 2-oxoglutarate/2-oxoacid ferredoxin oxidoreductase subunit beta: blr6744.
7) Succinyl-CoA <=> Succinate. ATP + Succinate + CoA <=> ADP + Orthophosphate + Succinyl-CoA (R00405, EC 6.2.1.5). Catalysed by succinyl-CoA synthetase alpha subunit: sucD (bll0453); succinyl-CoA synthetase beta subunit: sucC (bll0455).
8) Succinate <=> Fumarate. Quinone + Succinate <=> Hydroquinone + Fumarate (R02164, EC 1.3.5.1). Catalysed by succinate dehydrogenase flavoprotein subunit: sdhA (blr0514); succinate dehydrogenase iron-sulfur subunit: sdhB (blr0515); succinate dehydrogenase cytochrome b subunit: sdhC (blr0512); succinate dehydrogenase membrane anchor subunit: sdhD (blr0513).
9) Fumarate <=> (S)-Malate. (S)-Malate <=> Fumarate + H2O (R01082, EC 4.2.1.2). Catalysed by fumarate hydratase, class I: bll5796; fumarate hydratase, class II: fumC (bll0286), fumC (blr6519).
10) (S)-Malate => Oxaloacetate. (S)-Malate + NAD+ <=> Oxaloacetate + NADH + H+ (R00342, EC 1.1.1.37). Catalysed by malate dehydrogenase: mdh (bll0456). Alternatively: (S)-Malate + Quinone <=> Oxaloacetate + Hydroquinone (R00361, EC 1.1.5.4). Catalysed by malate dehydrogenase (quinone): mqo (bll0284).

[Pyruvate oxidation, pyruvate => acetyl-CoA (module M00307, complete in this genome)]
1) Pyruvate + Thiamin diphosphate => 2-(alpha-Hydroxyethyl)thiamine diphosphate. Pyruvate + Thiamin diphosphate <=> 2-(alpha-Hydroxyethyl)thiamine diphosphate + CO2 (R00014, EC 1.2.4.1). Catalysed by pyruvate dehydrogenase E1 component subunit alpha: pdhA (bll4783); pyruvate dehydrogenase E1 component subunit beta: pdhB (bll4782); pyruvate dehydrogenase E1 component: blr2815, blr3720.
2) 2-(alpha-Hydroxyethyl)thiamine diphosphate + Enzyme N6-(lipoyl)lysine <=> [Dihydrolipoyllysine-residue acetyltransferase] S-acetyldihydrolipoyllysine + Thiamin diphosphate (R03270, EC 1.2.4.1). Catalysed by pyruvate dehydrogenase E1 component subunit alpha: pdhA; pyruvate dehydrogenase E1 component subunit beta: pdhB; pyruvate dehydrogenase E1 component: blr2815, blr3720.
3) [Dihydrolipoyllysine-residue acetyltransferase] S-acetyldihydrolipoyllysine <=> Acetyl-CoA + Enzyme N6-(dihydrolipoyl)lysine. Acetyl-CoA + Enzyme N6-(dihydrolipoyl)lysine <=> CoA + [Dihydrolipoyllysine-residue acetyltransferase] S-acetyldihydrolipoyllysine (R02569, EC 2.3.1.12). Catalysed by pyruvate dehydrogenase E2 component (dihydrolipoyllysine-residue acetyltransferase): bll4779, aceF (blr3721).
  Alternative to steps 1-3: Pyruvate => Acetyl-CoA. Pyruvate + CoA + NAD+ <=> Acetyl-CoA + CO2 + NADH + H+ (R00209, EC 1.2.1.104). Catalysed by pyruvate dehydrogenase E1 component subunit alpha: pdhA; pyruvate dehydrogenase E1 component subunit beta: pdhB; pyruvate dehydrogenase E1 component: blr2815, blr3720; dihydrolipoyl dehydrogenase: lpdA, bll4778, lpd; pyruvate dehydrogenase E2 component (dihydrolipoyllysine-residue acetyltransferase): bll4779, aceF. Alternatively: 2 Reduced ferredoxin + Acetyl-CoA + CO2 + 2 H+ <=> 2 Oxidized ferredoxin + Pyruvate + CoA (R01196, EC 1.2.7.11). Catalysed by 2-oxoglutarate/2-oxoacid ferredoxin oxidoreductase subunit alpha: blr6743; 2-oxoglutarate/2-oxoacid ferredoxin oxidoreductase subunit beta: blr6744.
4) Enzyme N6-(dihydrolipoyl)lysine <=> Enzyme N6-(lipoyl)lysine. Reaction R07618 (lpdA, bll4778, lpd), as in step 6 of module M00009.

[Further reactions]
  Oxaloacetate => Phosphoenolpyruvate. ATP + Oxaloacetate <=> ADP + Phosphoenolpyruvate + CO2 (R00341, EC 4.1.1.49). Catalysed by phosphoenolpyruvate carboxykinase (ATP): pckA (bll8141).

[Compounds on the reference map, across all species]
Pyruvate; Acetyl-CoA; 2-Oxoglutarate; Oxaloacetate; Succinate; Thiamin diphosphate; Phosphoenolpyruvate; Succinyl-CoA; Fumarate; (S)-Malate; Citrate; Isocitrate; cis-Aconitate; 2-(alpha-Hydroxyethyl)thiamine diphosphate; Oxalosuccinate; 3-Carboxy-1-hydroxypropyl-ThPP; Enzyme N6-(lipoyl)lysine; Enzyme N6-(dihydrolipoyl)lysine; [Dihydrolipoyllysine-residue succinyltransferase] S-succinyldihydrolipoyllysine; [Dihydrolipoyllysine-residue acetyltransferase] S-acetyldihydrolipoyllysine

[Modules complete in this genome]
  Citrate cycle, first carbon oxidation, oxaloacetate => 2-oxoglutarate (M00010)
  Citrate cycle, second carbon oxidation, 2-oxoglutarate => oxaloacetate (M00011)
  Gluconeogenesis, oxaloacetate => fructose-6P (M00003)
  Citrate cycle (TCA cycle, Krebs cycle) (M00009)
  Pyruvate oxidation, pyruvate => acetyl-CoA (M00307)

[Related pathways]
  Glycolysis / Gluconeogenesis; Ascorbate and aldarate metabolism; Fatty acid biosynthesis; Fatty acid degradation; Oxidative phosphorylation; Arginine biosynthesis; Alanine, aspartate and glutamate metabolism; Valine, leucine and isoleucine degradation; Tyrosine metabolism; D-Amino acid metabolism; Glyoxylate and dicarboxylate metabolism
